# Polyketide sugar unit biosynthesis - Amycolatopsis mongoliensis
KEGG pathway amog00523
Organism: Amycolatopsis mongoliensis (Prokaryotes > Bacteria > Actinomycetota > Amycolatopsis)
Derived from the reference map by orthology, which does not show that the pathway is active here.
Class: Metabolism > Metabolism of terpenoids and polyketides

dTDP-L-Rha biosynthesis, Glc-1P => dTDP-L-Rha (module M00793, complete in this genome)
1) D-Glucose 1-phosphate => dTDP-glucose. dTTP + D-Glucose 1-phosphate <=> Diphosphate + dTDP-glucose (R02328, EC 2.7.7.24). Catalysed by glucose-1-phosphate thymidylyltransferase: rfbA (QRX60_08320), rfbA (QRX60_49130).
2) dTDP-glucose => dTDP-4-oxo-6-deoxy-D-glucose. dTDP-glucose <=> dTDP-4-oxo-6-deoxy-D-glucose + H2O (R06513, EC 4.2.1.46). Catalysed by dTDP-glucose 4,6-dehydratase: rfbB (QRX60_06260), rfbB (QRX60_49135).
3) dTDP-4-oxo-6-deoxy-D-glucose <=> dTDP-4-dehydro-beta-L-rhamnose (R06514, EC 5.1.3.13). Catalysed by dTDP-4-dehydrorhamnose 3,5-epimerase: QRX60_08420.
4) dTDP-4-dehydro-beta-L-rhamnose => dTDP-L-rhamnose. dTDP-L-rhamnose + NADP+ <=> dTDP-4-dehydro-beta-L-rhamnose + NADPH + H+ (R02777, EC 1.1.1.133). Catalysed by dTDP-4-dehydrorhamnose reductase: rfbD (QRX60_06255).

Further reactions
- dTDP-3,4-dioxo-2,6-dideoxy-D-glucose => dTDP-4-oxo-2,6-dideoxy-D-glucose. dTDP-3,4-dioxo-2,6-dideoxy-D-glucose + NADPH + H+ <=> dTDP-4-oxo-2,6-dideoxy-D-glucose + NADP+ (R05526, EC 1.1.1.384). Catalysed by dTDP-3,4-didehydro-2,6-dideoxy-alpha-D-glucose 3-reductase: QRX60_49390.
- dTDP-4-oxo-6-deoxy-D-glucose => dTDP-4-amino-4,6-dideoxy-D-glucose. dTDP-4-amino-4,6-dideoxy-D-glucose + 2-Oxoglutarate <=> dTDP-4-oxo-6-deoxy-D-glucose + L-Glutamate (R02773, EC 2.6.1.33). Catalysed by dTDP-4-amino-4,6-dideoxy-D-glucose transaminase: QRX60_49190.
- dTDP-4-oxo-alpha-D-xylose => dTDP-4-oxo-2-deoxy-alpha-D-pentos-2-ene. dTDP-4-oxo-alpha-D-xylose <=> dTDP-4-oxo-2-deoxy-alpha-D-pentos-2-ene + H2O (R11473, EC 4.2.1.-). Catalysed by dTDP-4-oxo-alpha-D-xylose 2,3-dehydratase: QRX60_49385.
- dTDP-6-deoxy-beta-L-talose <=> dTDP-L-rhamnose (R10279, EC 5.1.3.25). Catalysed by dTDP-L-rhamnose 4-epimerase: QRX60_17920.

Modules complete in this genome
- dTDP-L-Rha biosynthesis, Glc-1P => dTDP-L-Rha (M00793)
